Glycine and Serine Metabolism in Cryobacterium roopkundense RuG17
Subsystem of EMBL GEMs Cryobacterium roopkundense RuG17, a genome-scale metabolic model of Cryobacterium roopkundense RuG17. It holds 11 reactions and 13 genes.
The model file names no subsystems; reactions are grouped by the subsystem or pathway that their identifiers have in BiGG, VMH, KEGG or MetaCyc, so a group may be only a fragment of its pathway.

- NADP+ + D-Serine <=> 2-Aminomalonate semialdehyde + H+ + NADPH in the cytosol. D-serine dehydrogenase, encoded by WP_035838345.1.
- NADP+ + L-Serine <=> 2-Aminomalonate semialdehyde + H+ + NADPH in the cytosol. L-serine dehydrogenase (EC 1.1.1.276), encoded by WP_035838345.1.
- ATP + (R)-Glycerate => D-Glycerate 2-phosphate + ADP + H+ in the cytosol. Glycerate kinase (EC 2.7.1.31), encoded by WP_035838012.1.
- 3-Phospho-D-glycerate + NAD+ => 3-Phosphohydroxypyruvate + H+ + NADH in the cytosol. Phosphoglycerate dehydrogenase (EC 1.1.1.95), encoded by WP_035836062.1 or WP_035839523.1.
- 3-Phosphohydroxypyruvate + L-Glutamate => 2-Oxoglutarate + O-Phospho-L-serine in the cytosol. Phosphoserine transaminase (EC 2.6.1.52), encoded by WP_035834959.1.
- H2O + O-Phospho-L-serine => Phosphate + L-Serine in the cytosol. Phosphoserine phosphatase (L-serine) (EC 3.1.3.3), encoded by WP_035835927.1.
- L-Serine + 5,6,7,8-Tetrahydrofolate <=> Glycine + H2O + 5,10-Methylenetetrahydrofolate in the cytosol. Glycine hydroxymethyltransferase, reversible (EC 2.1.2.1), encoded by WP_052542398.1.
- Acetyl-CoA + Glycine <=> L-2-Amino-3-oxobutanoate + CoA in the cytosol. Glycine C-acetyltransferase (EC 2.3.1.37), encoded by WP_035835149.1 or WP_084140974.1.
- L-Serine => Ammonium + Pyruvate in the cytosol. L-serine deaminase (EC 4.3.1.19), encoded by WP_035835009.1 or WP_035836649.1.
- D-Serine => Ammonium + Pyruvate in the cytosol. D-serine deaminase (EC 4.3.1.18), encoded by WP_035836649.1.
- NAD+ + L-Threonine => L-2-Amino-3-oxobutanoate + H+ + NADH in the cytosol. L-threonine dehydrogenase (EC 1.1.1.103), encoded by WP_035835148.1 or WP_035835812.1.